# RNA processing > pre-mRNA splicing > U2-type-intron-specific major spliceosome > U2 small nuclear ribonucleoprotein particle (snRNP) > splicing factor 3A complex > component SF3A1

Organism: Oryza sativa ssp. japonica
Source: MapMan bin assignment (PLAZA 5.0)

Genes assigned to this bin (1):
- LOC4328860 (probable splicing factor 3A subunit 1)

Identifier: 16.2.1.2.3.1
Parent bin: RNA processing > pre-mRNA splicing > U2-type-intron-specific major spliceosome > U2 small nuclear ribonucleoprotein particle (snRNP) > splicing factor 3A complex
